# Protein biosynthesis > ribosome biogenesis > large ribosomal subunit (LSU) > LSU proteome > component RPL31

Organism: Zea mays
Source: MapMan bin assignment (PLAZA 5.0)

Genes assigned to this bin (4):
LOC100286120, LOC100280866, LOC100285759, LOC100276690

Identifier: 17.1.2.1.32
Parent bin: Protein biosynthesis > ribosome biogenesis > large ribosomal subunit (LSU) > LSU proteome
